# Vesicle trafficking > retrograde trafficking > Coat protein I (COPI) coatomer machinery > coat protein recruiting > ARF-GTPase guanyl-nucleotide exchange > ARF-GEF factor (BIG)

Organism: Manihot esculenta
Source: MapMan bin assignment (MapMan store resource 540)

Genes assigned to this bin (6):
- LOC110601380 (brefeldin A-inhibited guanine nucleotide-exchange protein 1)
- LOC110604138 (brefeldin A-inhibited guanine nucleotide-exchange protein 5)
- LOC110615093 (brefeldin A-inhibited guanine nucleotide-exchange protein 2)
- LOC110612327 (brefeldin A-inhibited guanine nucleotide-exchange protein 1)
- LOC110616007 (brefeldin A-inhibited guanine nucleotide-exchange protein 2)
- LOC110610245 (brefeldin A-inhibited guanine nucleotide-exchange protein 5)

Identifier: 22.2.1.2.2.2
Parent bin: Vesicle trafficking > retrograde trafficking > Coat protein I (COPI) coatomer machinery > coat protein recruiting > ARF-GTPase guanyl-nucleotide exchange
